Photosynthesis > photophosphorylation > linear electron flow
Oryza alta, MapMan bin assignment (PLAZA 5.0)

Identifier: 1.1.5
Parent bin: Photosynthesis > photophosphorylation
Child terms with annotated genes: Photosynthesis > photophosphorylation > linear electron flow > ferredoxin electron carrier activities (12); Photosynthesis > photophosphorylation > linear electron flow > ferredoxin-NADP reductase (FNR) activity (8)

Photosynthesis > photophosphorylation > linear electron flow > ferredoxin electron carrier activities (12):
- GWHGAZTO029444
- GWHGAZTO075978
- GWHGAZTO077366
- GWHGAZTO026030
- GWHGAZTO058402
- GWHGAZTO027488
- GWHGAZTO093262
- GWHGAZTO079126
- GWHGAZTO046334
- GWHGAZTO075773
- GWHGAZTO006092
- GWHGAZTO035087

Photosynthesis > photophosphorylation > linear electron flow > ferredoxin-NADP reductase (FNR) activity (8):
GWHGAZTO067935 GWHGAZTO059533 GWHGAZTO085494 GWHGAZTO052923 GWHGAZTO069229 GWHGAZTO007226 GWHGAZTO016153 GWHGAZTO017525
